Cellular respiration > tricarboxylic acid cycle > 2-oxoglutarate dehydrogenase complex > component E1
Setaria italica, MapMan bin assignment (PLAZA 5.0)

Identifier: 2.3.4.1
Parent bin: Cellular respiration > tricarboxylic acid cycle > 2-oxoglutarate dehydrogenase complex

Genes assigned to this bin (2):
- Seita.2G445000
- Seita.7G075300
